# Vitamin B6 metabolism - Actinomyces viscosus
KEGG pathway avc00750
Organism: Actinomyces viscosus (Prokaryotes > Bacteria > Actinomycetota > Actinomyces)
Derived from the reference map by orthology, which does not show that the pathway is active here.
Class: Metabolism > Metabolism of cofactors and vitamins

Reactions:
* 2-Oxo-3-hydroxy-4-phosphobutanoate <=> O-Phospho-4-hydroxy-L-threonine. O-Phospho-4-hydroxy-L-threonine + 2-Oxoglutarate <=> 2-Oxo-3-hydroxy-4-phosphobutanoate + L-Glutamate (R05085, EC 2.6.1.52). Catalysed by phosphoserine aminotransferase: serC (NCTC10951_02323).
* D-Ribose 5-phosphate + D-Glyceraldehyde 3-phosphate + L-Glutamine => Pyridoxal phosphate. D-Ribose 5-phosphate + D-Glyceraldehyde 3-phosphate + L-Glutamine <=> Pyridoxal phosphate + L-Glutamate + 3 H2O + Orthophosphate (R10089, EC 4.3.3.6). Catalysed by pyridoxal 5'-phosphate synthase pdxS subunit: pdxS (NCTC10951_00670); pyridoxal 5'-phosphate synthase pdxT subunit: pdxT (NCTC10951_00672).
* O-Phospho-4-hydroxy-L-threonine => 4-Hydroxy-L-threonine. O-Phospho-4-hydroxy-L-threonine + H2O <=> 4-Hydroxy-L-threonine + Orthophosphate (R05086, EC 4.2.3.1). Catalysed by threonine synthase: thrC (NCTC10951_02305).
* Pyridoxal => Pyridoxal phosphate. ATP + Pyridoxal <=> ADP + Pyridoxal phosphate (R00174, EC 2.7.1.35). Catalysed by pyridoxine kinase: pdxK (NCTC10951_02252).
* Pyridoxine => Pyridoxine phosphate. ATP + Pyridoxine <=> ADP + Pyridoxine phosphate (R01909, EC 2.7.1.35). Catalysed by pyridoxine kinase: pdxK.
* Pyridoxamine => Pyridoxamine phosphate. ATP + Pyridoxamine <=> ADP + Pyridoxamine phosphate (R02493, EC 2.7.1.35). Catalysed by pyridoxine kinase: pdxK.

Modules complete in this genome:
* Pyridoxal phosphate biosynthesis, R5P + glyceraldehyde-3P + glutamine => pyridoxal-P (M00916)
